Valine, leucine and isoleucine degradation - Archaeoglobus profundus
KEGG pathway apo00280
Organism: Archaeoglobus profundus (Prokaryotes > Archaea > Methanobacteriota > Archaeoglobus)
Genes are placed on KEGG's reference pathway by orthology. The organism may not use every step.
Class: Metabolism > Amino acid metabolism

Reactions:
L-Leucine <=> 4-Methyl-2-oxopentanoate. L-Leucine + 2-Oxoglutarate <=> 4-Methyl-2-oxopentanoate + L-Glutamate (R01090, EC 2.6.1.42). Catalysed by branched-chain amino acid aminotransferase: Arcpr_0274.
Acetyl-CoA <=> Acetoacetyl-CoA. 2 Acetyl-CoA <=> CoA + Acetoacetyl-CoA (R00238, EC 2.3.1.9). Catalysed by acetyl-CoA C-acetyltransferase: Arcpr_0145, Arcpr_1086.
Acetyl-CoA + Acetoacetyl-CoA => (S)-3-Hydroxy-3-methylglutaryl-CoA. (S)-3-Hydroxy-3-methylglutaryl-CoA + CoA <=> Acetyl-CoA + H2O + Acetoacetyl-CoA (R01978, EC 2.3.3.10). Catalysed by hydroxymethylglutaryl-CoA synthase: Arcpr_0144.
L-Valine <=> 3-Methyl-2-oxobutanoic acid. L-Valine + 2-Oxoglutarate <=> 3-Methyl-2-oxobutanoic acid + L-Glutamate (R01214, EC 2.6.1.42). Catalysed by branched-chain amino acid aminotransferase: Arcpr_0274.
L-Isoleucine <=> (S)-3-Methyl-2-oxopentanoic acid. L-Isoleucine + 2-Oxoglutarate <=> (S)-3-Methyl-2-oxopentanoic acid + L-Glutamate (R02199, EC 2.6.1.42). Catalysed by branched-chain amino acid aminotransferase: Arcpr_0274.
